MapMan bin: Protein homeostasis > proteolysis > metallopeptidase activities > FtsH endopeptidase activities
Species: Arabidopsis thaliana
Database: MapMan bin assignment (PLAZA 5.0)
Identifier: 19.4.5.8
Parent bin: Protein homeostasis > proteolysis > metallopeptidase activities
Child terms with annotated genes: Protein homeostasis > proteolysis > metallopeptidase activities > FtsH endopeptidase activities > FtsH mitochondrial protease complexes (6); Protein homeostasis > proteolysis > metallopeptidase activities > FtsH endopeptidase activities > FtsH plastidial protease complexes (6)

Protein homeostasis > proteolysis > metallopeptidase activities > FtsH endopeptidase activities > FtsH mitochondrial protease complexes (6):
- ftsh10 (FTSH protease 10)
- FTSH11 (FTSH protease 11)
- ftsh3 (FTSH protease 3)
- ftsh4 (FTSH protease 4)
- PHB3 (prohibitin 3)
- PHB4 (prohibitin 4)

Protein homeostasis > proteolysis > metallopeptidase activities > FtsH endopeptidase activities > FtsH plastidial protease complexes (6):
- FTSH1 (FTSH protease 1)
- ftsh7 (FTSH protease 7)
- FTSH8 (FTSH protease 8)
- ftsh9 (FTSH protease 9)
- VAR1 (FtsH extracellular protease family)
- VAR2 (FtsH extracellular protease family)
